One subsystem of 1217713.3 (emmamglass/ProbioticsAndWomensHealth), a genome-scale metabolic model of Acinetobacter proteolyticus: 7 reactions and 2 genes.
The model file names no subsystems; reactions are grouped by the subsystem or pathway that their identifiers have in BiGG, VMH, KEGG or MetaCyc, so a group may be only a fragment of its pathway.
The model names genes by KEGG entries, such as ads:FPL17_12090. These are probably homologs, not this organism's own genes.

- 2-(2'-Methylthio)ethylmalate <-> 3-(2'-Methylthio)ethylmalate in the cytosol. 2-(2'-methylthio)ethylmalate hydroxymutase (EC 5.4.4.-), encoded by ads:FPL17_12090.
- 2-(7'-Methylthio)heptylmalate <-> 3-(7'-Methylthio)heptylmalate in the cytosol. 2-(3'-methylthio)heptylmalate hydroxymutase (EC 5.4.4.-), encoded by ads:FPL17_12090.
- 2-(4'-Methylthio)butylmalate <-> 3-(4'-Methylthio)butylmalate in the cytosol. 2-(3'-methylthio)butylmalate hydroxymutase (EC 5.4.4.-), encoded by ads:FPL17_12090.
- 2-(5'-Methylthio)pentylmalate <-> 3-(5'-Methylthio)pentylmalate in the cytosol. 2-(3'-methylthio)pentylmalate hydroxymutase (EC 5.4.4.-), encoded by ads:FPL17_12090.
- 2-(6'-Methylthio)hexylmalate <-> 3-(6'-Methylthio)hexylmalate in the cytosol. 2-(3'-methylthio)hexylmalate hydroxymutase (EC 5.4.4.-), encoded by ads:FPL17_12090.
- 2-(3'-Methylthio)propylmalate <-> 3-(3'-Methylthio)propylmalate in the cytosol. 2-(3'-methylthio)propylmalate hydroxymutase (EC 5.4.4.-), encoded by ads:FPL17_12090.
- 2-Oxo acid + L-Methionine <-> 4-methylthio 2-oxobutyrate + L-Amino acid in the cytosol. L-methionine:2-oxo-acid aminotransferase (EC 2.6.1.-, 2.6.1.88), encoded by ads:FPL17_14875.

Subsystem: Glucosinolate biosynthesis